# Carbon fixation in photosynthetic organisms - Novosphingobium decolorationis
KEGG pathway ndr00710
Organism: Novosphingobium decolorationis (Prokaryotes > Bacteria > Alphaproteobacteria > Novosphingobium)
The steps and any description are KEGG's general ones. This genome's genes are matched to them by orthology.
Only part of this genome's gene assignments is listed here.
Class: Metabolism > Energy metabolism

CAM (Crassulacean acid metabolism), dark (module M00168, complete in this genome)
Step 1: Phosphoenolpyruvate + CO2 => Oxaloacetate. Orthophosphate + Oxaloacetate <=> H2O + Phosphoenolpyruvate + CO2 (R00345, EC 4.1.1.31). Catalysed by phosphoenolpyruvate carboxylase: HT578_18705.
Step 2: Oxaloacetate => (S)-Malate. (S)-Malate + NAD+ <=> Oxaloacetate + NADH + H+ (R00342, EC 1.1.1.37). Catalysed by malate dehydrogenase: mdh (HT578_19445).

CAM (Crassulacean acid metabolism), light (module M00169, complete in this genome)
Step 1: (S)-Malate <=> Pyruvate + CO2. (S)-Malate + NADP+ <=> Pyruvate + CO2 + NADPH + H+ (R00216, EC 1.1.1.40). Catalysed by malate dehydrogenase (oxaloacetate-decarboxylating)(NADP+): HT578_12260.
Step 2: Pyruvate => Phosphoenolpyruvate. ATP + Pyruvate + Orthophosphate <=> AMP + Phosphoenolpyruvate + Diphosphate (R00206, EC 2.7.9.1). Catalysed by pyruvate, orthophosphate dikinase: HT578_01370.

Reductive pentose phosphate cycle (Calvin cycle) (module M00165, partly present)
Step 1: CO2 + D-Ribulose 1,5-bisphosphate => 3-Phospho-D-glycerate. Reaction R00024.
Step 2: 3-Phospho-D-glycerate => 3-Phospho-D-glyceroyl phosphate. ATP + 3-Phospho-D-glycerate <=> ADP + 3-Phospho-D-glyceroyl phosphate (R01512, EC 2.7.2.3). Catalysed by phosphoglycerate kinase: HT578_03660.
Step 3: 3-Phospho-D-glyceroyl phosphate => D-Glyceraldehyde 3-phosphate. D-Glyceraldehyde 3-phosphate + Orthophosphate + NAD+ <=> 3-Phospho-D-glyceroyl phosphate + NADH + H+ (R01061, EC 1.2.1.12). Catalysed by glyceraldehyde 3-phosphate dehydrogenase (phosphorylating): gap (HT578_03670).
Step 4: D-Glyceraldehyde 3-phosphate <=> Glycerone phosphate (R01015, EC 5.3.1.1). Catalysed by triosephosphate isomerase (TIM): HT578_02795.
Step 5: D-Glyceraldehyde 3-phosphate + Glycerone phosphate => D-Fructose 1,6-bisphosphate. D-Fructose 1,6-bisphosphate <=> Glycerone phosphate + D-Glyceraldehyde 3-phosphate (R01068, EC 4.1.2.13). Catalysed by fructose-bisphosphate aldolase, class I: HT578_03655.
Step 6: D-Fructose 1,6-bisphosphate => D-Fructose 6-phosphate. D-Fructose 1,6-bisphosphate + H2O <=> D-Fructose 6-phosphate + Orthophosphate (R00762, EC 3.1.3.11). Catalysed by fructose-1,6-bisphosphatase II / sedoheptulose-1,7-bisphosphatase: glpX (HT578_15525).
Step 7: D-Fructose 6-phosphate + D-Glyceraldehyde 3-phosphate <=> D-Erythrose 4-phosphate + D-Xylulose 5-phosphate (R01067, EC 2.2.1.1). Catalysed by transketolase: tkt (HT578_03675).
Step 8: D-Erythrose 4-phosphate + Glycerone phosphate => Sedoheptulose 1,7-bisphosphate. Sedoheptulose 1,7-bisphosphate <=> Glycerone phosphate + D-Erythrose 4-phosphate (R01829, EC 4.1.2.13). Catalysed by fructose-bisphosphate aldolase, class I: HT578_03655.
Step 9: From the product of step 7: D-Erythrose 4-phosphate + D-Fructose 6-phosphate => Sedoheptulose 7-phosphate + D-Glyceraldehyde 3-phosphate. Sedoheptulose 7-phosphate + D-Glyceraldehyde 3-phosphate <=> D-Erythrose 4-phosphate + D-Fructose 6-phosphate (R08575, EC 2.2.1.2). Catalysed by transaldolase: fsa (HT578_03185).
Step 10: From the product of step 8: Sedoheptulose 1,7-bisphosphate => Sedoheptulose 7-phosphate. Sedoheptulose 1,7-bisphosphate + H2O <=> Sedoheptulose 7-phosphate + Orthophosphate (R01845, EC 3.1.3.11, 3.1.3.37). Catalysed by fructose-1,6-bisphosphatase II / sedoheptulose-1,7-bisphosphatase: glpX.
Step 11: Sedoheptulose 7-phosphate + D-Glyceraldehyde 3-phosphate <=> D-Ribose 5-phosphate + D-Xylulose 5-phosphate (R01641, EC 2.2.1.1). Catalysed by transketolase: tkt.
Step 12: D-Ribose 5-phosphate <=> D-Ribulose 5-phosphate (R01056, EC 5.3.1.6). Catalysed by ribose 5-phosphate isomerase B: rpiB (HT578_01135).
Step 13: From the product of step 11: D-Xylulose 5-phosphate => D-Ribulose 5-phosphate. D-Ribulose 5-phosphate <=> D-Xylulose 5-phosphate (R01529, EC 5.1.3.1). Catalysed by ribulose-phosphate 3-epimerase: HT578_12070.
Step 14: D-Ribulose 5-phosphate => D-Ribulose 1,5-bisphosphate. Reaction R01523.

Further reactions
Oxaloacetate => Phosphoenolpyruvate. ATP + Oxaloacetate <=> ADP + Phosphoenolpyruvate + CO2 (R00341, EC 4.1.1.49). Catalysed by phosphoenolpyruvate carboxykinase (ATP): HT578_03440.

Modules complete in this genome
CAM (Crassulacean acid metabolism), dark (M00168)
CAM (Crassulacean acid metabolism), light (M00169)
